# Cell cycle organisation > DNA replication > preinitiation > MCM replicative DNA helicase complex > component MCM5

Organism: Chara braunii
Source: MapMan bin assignment (PLAZA 5.0)

Genes assigned to this bin (1):
- CBR_g37700

Identifier: 13.2.1.2.4
Parent bin: Cell cycle organisation > DNA replication > preinitiation > MCM replicative DNA helicase complex
